Pathway: Selenocompound metabolism - Paenibacillus polymyxa CR1
KEGG pathway ppol00450
Organism: Paenibacillus polymyxa CR1 (Prokaryotes > Bacteria > Bacilli > Paenibacillus)
The steps and any description are KEGG's general ones. This genome's genes are matched to them by orthology.
Class: Metabolism > Metabolism of other amino acids

## Reactions
* L-Selenocysteine => L-Alanine + Hydrogen selenide. L-Selenocysteine + Reduced acceptor <=> Hydrogen selenide + L-Alanine + Acceptor (R03599, EC 4.4.1.16). Catalysed by cysteine desulfurase / selenocysteine lyase: X809_08425.
* Selenate => Adenylyl selenate. ATP + Selenate <=> Diphosphate + Adenylyl selenate (R04929, EC 2.7.7.4). Catalysed by sulfate adenylyltransferase: sat (X809_38455).
* L-Selenocysteine => L-Selenocystathionine. O-Phosphorylhomoserine + L-Selenocysteine <=> L-Selenocystathionine + Orthophosphate (R04944, EC 2.5.1.48). Catalysed by cystathionine gamma-synthase: X809_07910.
* L-Selenocystathionine => Selenohomocysteine. L-Selenocystathionine + H2O <=> Selenohomocysteine + Ammonia + Pyruvate (R04941, EC 4.4.1.13). Catalysed by cysteine-S-conjugate beta-lyase: X809_07915.
* Selenohomocysteine => L-Selenomethionine. Selenohomocysteine + 5-Methyltetrahydropteroyltri-L-glutamate <=> L-Selenomethionine + Tetrahydropteroyltri-L-glutamate (R09365, EC 2.1.1.13, 2.1.1.14). Catalysed by 5-methyltetrahydrofolate--homocysteine methyltransferase: X809_30100; 5-methyltetrahydropteroyltriglutamate--homocysteine methyltransferase: X809_40390; methionine synthase / methylenetetrahydrofolate reductase (NADH): X809_31860.
* L-Selenomethionine => Selenomethionyl-tRNA(Met). ATP + L-Selenomethionine + tRNA(Met) <=> AMP + Diphosphate + Selenomethionyl-tRNA(Met) (R04773, EC 6.1.1.10). Catalysed by methionyl-tRNA synthetase: X809_16420.
* L-Selenocysteine => L-Selenocystathionine. O-Succinyl-L-homoserine + L-Selenocysteine <=> L-Selenocystathionine + Succinate (R04946, EC 2.5.1.48). Catalysed by cystathionine gamma-synthase: X809_07910.
* Selenite => Hydrogen selenide. Hydrogen selenide + 3 NADP+ + 3 H2O <=> Selenite + 3 NADPH + 5 H+ (R03596, EC 1.8.1.9). Catalysed by thioredoxin reductase (NADPH): X809_00580, X809_10970, X809_28735, X809_37465.
* Methylselenic acid => Methaneselenol. 2 NADPH + 2 H+ + Methylselenic acid <=> 2 NADP+ + 2 H2O + Methaneselenol (R09372, EC 1.8.1.9). Catalysed by thioredoxin reductase (NADPH): X809_00580, X809_10970, X809_28735, X809_37465.

## Compounds on the reference map, across all species
Protein; L-Alanine; Hydrogen selenide; Dimethyl selenide; Selenophosphoric acid; L-Selenomethionine; Selenomethionyl-tRNA(Met); Selenite; Adenylyl selenate; L-Selenocysteine; Se-Methyl-L-selenocysteine; Se-Methylselenomethionine; gamma-Glutamyl-Se-methylselenocysteine; Selenate; Selenohomocysteine; L-Selenocystathionine; Methaneselenol; L-Seryl-tRNA(Sec); L-Selenocysteinyl-tRNA(Sec); O-Phosphoseryl-tRNA(Sec); Selenodiglutathione; Glutathioselenol; Trimethylselenonium; 1-Methylseleno-N-acetyl-D-galactosamine; Methylselenic acid; Methylselenopyruvate; Methylselenocysteine Se-oxide
